# Histidine metabolism - Clostridium autoethanogenum
KEGG pathway cah00340
Organism: Clostridium autoethanogenum (Prokaryotes > Bacteria > Clostridia > Clostridium)
Genes are placed on KEGG's reference pathway by orthology. The organism may not use every step.
Class: Metabolism > Amino acid metabolism

## Histidine biosynthesis, PRPP => histidine (module M00026, complete in this genome)
1. 5-Phospho-alpha-D-ribose 1-diphosphate <=> 1-(5-Phospho-D-ribosyl)-ATP. 1-(5-Phospho-D-ribosyl)-ATP + Diphosphate <=> ATP + 5-Phospho-alpha-D-ribose 1-diphosphate (R01071, EC 2.4.2.17). Catalysed by ATP phosphoribosyltransferase: hisG (CAETHG_3258); ATP phosphoribosyltransferase regulatory subunit: CAETHG_3257.
2. 1-(5-Phospho-D-ribosyl)-ATP => Phosphoribosyl-AMP. 1-(5-Phospho-D-ribosyl)-ATP + H2O <=> Phosphoribosyl-AMP + Diphosphate (R04035, EC 3.6.1.31). Catalysed by phosphoribosyl-ATP pyrophosphohydrolase: hisE (CAETHG_3266).
3. Phosphoribosyl-AMP => 5-(5-Phospho-D-ribosylaminoformimino)-1-(5-phosphoribosyl)-imidazole-4-carboxamide. Phosphoribosyl-AMP + H2O <=> 5-(5-Phospho-D-ribosylaminoformimino)-1-(5-phosphoribosyl)-imidazole-4-carboxamide (R04037, EC 3.5.4.19). Catalysed by phosphoribosyl-AMP cyclohydrolase: hisI (CAETHG_3265).
4. 5-(5-Phospho-D-ribosylaminoformimino)-1-(5-phosphoribosyl)-imidazole-4-carboxamide <=> N-(5'-Phospho-D-1'-ribulosylformimino)-5-amino-1-(5''-phospho-D-ribosyl)-4-imidazolecarboxamide (R04640, EC 5.3.1.16). Catalysed by phosphoribosylformimino-5-aminoimidazole carboxamide ribotide isomerase: hisA (CAETHG_3262).
5. N-(5'-Phospho-D-1'-ribulosylformimino)-5-amino-1-(5''-phospho-D-ribosyl)-4-imidazolecarboxamide => D-erythro-1-(Imidazol-4-yl)glycerol 3-phosphate. N-(5'-Phospho-D-1'-ribulosylformimino)-5-amino-1-(5''-phospho-D-ribosyl)-4-imidazolecarboxamide + L-Glutamine <=> D-erythro-1-(Imidazol-4-yl)glycerol 3-phosphate + 1-(5'-Phosphoribosyl)-5-amino-4-imidazolecarboxamide + L-Glutamate (R04558, EC 4.3.2.10). Catalysed by imidazole glycerol-phosphate synthase subunit HisF: hisF (CAETHG_3264); imidazole glycerol-phosphate synthase subunit HisH: hisH (CAETHG_3261).
6. D-erythro-1-(Imidazol-4-yl)glycerol 3-phosphate => 3-(Imidazol-4-yl)-2-oxopropyl phosphate. D-erythro-1-(Imidazol-4-yl)glycerol 3-phosphate <=> 3-(Imidazol-4-yl)-2-oxopropyl phosphate + H2O (R03457, EC 4.2.1.19). Catalysed by imidazoleglycerol-phosphate dehydratase: hisB (CAETHG_3260).
7. 3-(Imidazol-4-yl)-2-oxopropyl phosphate <=> L-Histidinol phosphate. L-Histidinol phosphate + 2-Oxoglutarate <=> 3-(Imidazol-4-yl)-2-oxopropyl phosphate + L-Glutamate (R03243, EC 2.6.1.9). Catalysed by histidinol-phosphate aminotransferase: hisC (CAETHG_3263).
8. L-Histidinol phosphate => L-Histidinol. L-Histidinol phosphate + H2O <=> L-Histidinol + Orthophosphate (R03013, EC 3.1.3.15). Catalysed by histidinol-phosphatase (PHP family): CAETHG_3272.
9. L-Histidinol => L-Histidinal. L-Histidinol + NAD+ <=> L-Histidinal + NADH + H+ (R03012, EC 1.1.1.23). Catalysed by histidinol dehydrogenase: hisD (CAETHG_3259).
10. L-Histidinal => L-Histidine. L-Histidinal + H2O + NAD+ <=> L-Histidine + NADH + H+ (R01163, EC 1.1.1.23). Catalysed by histidinol dehydrogenase: hisD.

## Histidine degradation, histidine => N-formiminoglutamate => glutamate (module M00045, complete in this genome)
1. L-Histidine => Urocanate. L-Histidine <=> Urocanate + Ammonia (R01168, EC 4.3.1.3). Catalysed by histidine ammonia-lyase: CAETHG_1182, hutH (CAETHG_0232).
2. Urocanate => 4-Imidazolone-5-propanoate. 4-Imidazolone-5-propanoate <=> Urocanate + H2O (R02914, EC 4.2.1.49). Catalysed by urocanate hydratase: CAETHG_0234.
3. 4-Imidazolone-5-propanoate => N-Formimino-L-glutamate. 4-Imidazolone-5-propanoate + H2O <=> N-Formimino-L-glutamate (R02288, EC 3.5.2.7). Catalysed by imidazolonepropionase: hutI (CAETHG_0233).
4. N-Formimino-L-glutamate => N-Formyl-L-glutamate. Reaction R02286. No gene is listed for this step.
5. N-Formyl-L-glutamate => L-Glutamate. Reaction R00525. No gene is listed for this step.
* Alternative to steps 4-5: N-Formimino-L-glutamate => L-Glutamate. N-Formimino-L-glutamate + H2O <=> L-Glutamate + Formamide (R02285, EC 3.5.3.8). Catalysed by formiminoglutamase: hutG (CAETHG_0228). Alternatively: 5-Formiminotetrahydrofolate + L-Glutamate <=> Tetrahydrofolate + N-Formimino-L-glutamate (R02287, EC 2.1.2.5). Catalysed by glutamate formiminotransferase / 5-formyltetrahydrofolate cyclo-ligase: ftcD (CAETHG_0237).

## Modules complete in this genome
* Histidine biosynthesis, PRPP => histidine (M00026)
* Histidine degradation, histidine => N-formiminoglutamate => glutamate (M00045)
